MapMan bin: Amino acid metabolism > aspartate group amino acid biosynthesis > aspartate-derived amino acids > isoleucine > methionine gamma-lyase
Species: Oryza sativa Japonica Group
Database: MapMan bin assignment (MapMan store resource 541)
Identifier: 4.2.2.8.2
Parent bin: Amino acid metabolism > aspartate group amino acid biosynthesis > aspartate-derived amino acids > isoleucine

Genes assigned to this bin (1):
- LOC4349123 (methionine gamma-lyase)
